Phosphatidylethanolamine biosynthesis in Marilutibacter spongiae

Class: Phospholipid metabolism. Proteins placed by automatic annotation (unreviewed entries).

Sub-pathway: phosphatidylethanolamine from CDP-diacylglycerol
Step 2 of 2: phosphatidylserine decarboxylase (EC 4.1.1.65). Genes: psd (H4F98_08780, A0A7W3TLR5)
  a 1,2-diacyl-sn-glycero-3-phospho-L-serine + H(+) = a 1,2-diacyl-sn-glycero-3-phosphoethanolamine + CO2 [RHEA:20828]
